EMBL GEMs Alteromonas stellipolaris LMG 21861: Transport, extracellular
Organism: Alteromonas stellipolaris LMG 21861
41 reactions and 23 genes.
The model file names no subsystems; reactions are grouped by the subsystem or pathway that their identifiers have in BiGG, VMH, KEGG or MetaCyc, so a group may be only a fragment of its pathway.

1. Acetaldehyde reversible transport (ACALDt)
   Acetaldehyde [extracellular space] <=> Acetaldehyde [cytosol]
   Genes: none (spontaneous)

2. Adenine transport in via proton symport (ADEt2)
   Adenine [extracellular space] + H+ [extracellular space] => Adenine [cytosol] + H+ [cytosol]
   Genes: WP_057795290.1

3. L alanine reversible transport via proton symport (ALAt2r)
   L-Alanine [extracellular space] + H+ [extracellular space] <=> L-Alanine [cytosol] + H+ [cytosol]
   Genes: WP_057791221.1 or AVL56_RS07935 [WP_057792705_1]

4. Alanine-Sodium symporter (ALAt4)
   L-Alanine [extracellular space] + Sodium [extracellular space] => L-Alanine [cytosol] + Sodium [cytosol]
   Genes: WP_057791221.1

5. L arganine reversible transport via proton symport (ARGt2r)
   L-Arginine [extracellular space] + H+ [extracellular space] => L-Arginine [cytosol] + H+ [cytosol]
   Genes: WP_061093733.1

6. ARGtiDF (ARGt5r)
   L-Arginine [extracellular space] <=> L-Arginine [cytosol]
   Genes: WP_061093733.1

7. Benzoate transport (diffusion) (BZt)
   Benzoate [extracellular space] <=> Benzoate [cytosol]
   Genes: none (spontaneous)

8. Lysine/Cadaverine antiporter (CADVt)
   1,5-Diaminopentane [cytosol] + H+ [extracellular space] + L-Lysine [extracellular space] => H+ [cytosol] + L-Lysine [cytosol] + 1,5-Diaminopentane [extracellular space]

9. LYStiDF (LYSt5r)
   L-Lysine [extracellular space] <=> L-Lysine [cytosol]
   Genes: WP_061093733.1

10. Choline transport via proton symport (CHLt2)
   Choline [extracellular space] + H+ [extracellular space] <=> Choline [cytosol] + H+ [cytosol]
   Genes: WP_057791560.1

11. CO2 transporter via diffusion (CO2t)
   CO2 [extracellular space] <=> CO2 [cytosol]
   Genes: none (spontaneous)

12. Deoxyadenosine transport in via proton symport (DADNt2)
   Deoxyadenosine [extracellular space] + H+ [extracellular space] => Deoxyadenosine [cytosol] + H+ [cytosol]
   Genes: AVL56_RS17005 [WP_057789282_1]

13. Deoxycytidine transport in via proton symport (DCYTt2)
   Deoxycytidine [extracellular space] + H+ [extracellular space] => Deoxycytidine [cytosol] + H+ [cytosol]
   Genes: AVL56_RS17005 [WP_057789282_1]

14. D lactate transport via proton symport (D_LACt2)
   H+ [extracellular space] + D-Lactate [extracellular space] <=> H+ [cytosol] + D-Lactate [cytosol]
   Genes: WP_082605002.1

15. Deoxyribose transport via ABC system (DRIBabc)
   ATP [cytosol] + H2O [cytosol] + Deoxyribose [extracellular space] => ADP [cytosol] + H+ [cytosol] + Phosphate [cytosol] + Deoxyribose [cytosol]

16. Deoxyuridine transport in via proton symport (DURIt2)
   Deoxyuridine [extracellular space] + H+ [extracellular space] => Deoxyuridine [cytosol] + H+ [cytosol]
   Genes: AVL56_RS17005 [WP_057789282_1]

17. L-fucose transport via proton symport (FUCt)
   L-Fucose [extracellular space] + H+ [extracellular space] <=> L-Fucose [cytosol] + H+ [cytosol]
   Genes: WP_057789737.1

18. D-glucose transport in via proton symport (GLCt2)
   D-Glucose [extracellular space] + H+ [extracellular space] => D-Glucose [cytosol] + H+ [cytosol]
   Genes: AVL56_RS18425 [WP_057795530_1]

19. Glycolate transport via proton symport, reversible (GLYCLTt2r)
   Glycolate [extracellular space] + H+ [extracellular space] <=> Glycolate [cytosol] + H+ [cytosol]
   Genes: WP_082605002.1

20. Glycine reversible transport via proton symport (GLYt2r)
   Glycine [extracellular space] + H+ [extracellular space] <=> Glycine [cytosol] + H+ [cytosol]
   Genes: WP_057791221.1 or AVL56_RS07935 [WP_057792705_1]

21. Guanine reversible transport via proton symport (GUAt2r)
   Guanine [extracellular space] + H+ [extracellular space] => Guanine [cytosol] + H+ [cytosol]
   Genes: WP_057792601.1 or WP_057795290.1

22. H2O transport via diffusion (H2Ot)
   H2O [extracellular space] <=> H2O [cytosol]
   Genes: none (spontaneous)

23. H2St
   Hydrogen sulfide [extracellular space] <=> Hydrogen sulfide [cytosol]
   Genes: none (spontaneous)

24. Hypoxanthine reversible transport via proton symport (HXANt2r)
   H+ [extracellular space] + Hypoxanthine [extracellular space] => H+ [cytosol] + Hypoxanthine [cytosol]
   Genes: WP_057792601.1

25. L-idonate transport via proton symport, reversible (IDONt2r), EC 3.6.3
   H+ [extracellular space] + L-Idonate [extracellular space] <=> H+ [cytosol] + L-Idonate [cytosol]
   Genes: WP_057792128.1

26. Potassium reversible transport  via proton symport (Kt2r)
   H+ [extracellular space] + Potassium [extracellular space] => H+ [cytosol] + Potassium [cytosol]
   Genes: AVL56_RS00080 [WP_057795008_1] or WP_057796309.1

27. Lactose transport via proton symport (LCTSt)
   H+ [extracellular space] + Lactose [extracellular space] <=> H+ [cytosol] + Lactose [cytosol]
   Genes: WP_057795970.1

28. L lactate reversible transport via proton symport (L_LACt2r)
   H+ [extracellular space] + L-Lactate [extracellular space] <=> H+ [cytosol] + L-Lactate [cytosol]
   Genes: WP_082605002.1

29. Melibiose transport in via symport (MELIBt2)
   H+ [extracellular space] + Melibiose [extracellular space] => H+ [cytosol] + Melibiose [cytosol]

30. Sodium proton antiporter  HNA is 11 (NAt3_1)
   Sodium [cytosol] + H+ [extracellular space] => H+ [cytosol] + Sodium [extracellular space]
   Genes: AVL56_RS03975 [WP_057793718_1] or WP_057796205.1 or WP_082604918.1

31. Sodium proton antiporter (H:NA is 1.5) (NAt3_15)
   2 Sodium [cytosol] + 3 H+ [extracellular space] => 3 H+ [cytosol] + 2 Sodium [extracellular space]
   Genes: nhaB [WP_057790870_1]

32. Ammonia reversible transport (NH4t)
   Ammonium [extracellular space] <=> Ammonium [cytosol]
   Genes: AVL56_RS01865 [WP_013785694_1] (can also be spontaneous)

33. NO transport (diffusion) (NOt)
   Nitric oxide [extracellular space] <=> Nitric oxide [cytosol]

34. O2 transport  diffusion (O2t)
   O2 [extracellular space] <=> O2 [cytosol]
   Genes: none (spontaneous)

35. Ornithine transport via diffusion (ORNt)
   Ornithine [extracellular space] <=> Ornithine [cytosol]
   Genes: WP_061093733.1

36. Phosphate reversible transport via symport (PIt2r)
   H+ [extracellular space] + Phosphate [extracellular space] <=> H+ [cytosol] + Phosphate [cytosol]
   Genes: WP_057791040.1 or AVL56_RS04090 [WP_057793685_1]

37. L proline reversible transport via proton symport (PROt2r)
   H+ [extracellular space] + L-Proline [extracellular space] <=> H+ [cytosol] + L-Proline [cytosol]
   Genes: WP_057793060.1

38. Na+/Proline-L symporter (PROt4)
   Sodium [extracellular space] + L-Proline [extracellular space] => Sodium [cytosol] + L-Proline [cytosol]
   Genes: WP_057793060.1

39. Spermidine transport out via proton antiport (SPMDt3)
   Spermidine [cytosol] + H+ [extracellular space] => H+ [cytosol] + Spermidine [extracellular space]
   Genes: AVL56_RS10925 [WP_057791571_1]

40. Urea transport via facilitate diffusion (UREAt)
   Urea [extracellular space] <=> Urea [cytosol]

41. Uridine transport in via proton symport (URIt2)
   H+ [extracellular space] + Uridine [extracellular space] => H+ [cytosol] + Uridine [cytosol]
   Genes: AVL56_RS17005 [WP_057789282_1]